Organism: Glossina palpalis gambiensis. Proteins placed by automatic annotation (unreviewed entries).

Sub-pathway: S-adenosylmethioninamine from S-adenosyl-L-methionine
Step 1 of 1: adenosylmethionine decarboxylase (EC 4.1.1.50). Genes: GPPI042229 (A0A1B0BVY5)
  S-adenosyl-L-methionine + H(+) = S-adenosyl 3-(methylsulfanyl)propylamine + CO2 [RHEA:15981]

Pathway: S-adenosylmethioninamine biosynthesis (amine and polyamine biosynthesis) in Glossina palpalis gambiensis.
